4-hydroxyphenylpyruvate biosynthesis

Organism: Oryza nivara
Source: OnivaraCyc enzyme list, placed on PMN pathways by enzyme name (computationally predicted pathway/genome database)

Identifier: PWY-5886
Synonyms: 4-hydroxyphenylpyruvic acid biosynthesis
Pathway class: Aromatic Compound Biosynthesis
Part of: superpathway of plastoquinol biosynthesis
Evidence in the reference record: computational

Summary (from the reference record of this pathway):
The conversion of L-tyrosine to 3-(4-hydroxyphenyl)pyruvate by an aminotransferase is a common reaction, found in most organisms. In some organisms it is part of degradative pathways (as in L-tyrosine degradation I) while in others it is part of biosynthetic pathways (as in plastoquinol-9 biosynthesis I). 3-(4-hydroxyphenyl)pyruvate is an central precursor, which is used for the synthesis of primary metabolites such as plastoquinone-9 and vitamin E, both important quinones found in all oxygenic photosynthetic organisms, as well as secondary metabolites, such as rosmarinate.

Steps:
1. L-tyrosine + 2-oxoglutarate <=> 3-(4-hydroxyphenyl)pyruvate + L-glutamate (EC 2.6.1.1, 2.6.1.57, 2.6.1.5, 2.6.1.27; TYROSINE-AMINOTRANSFERASE-RXN)
   enzyme: tyrosine aminotransferase, encoded by ONIVA02G14670, ONIVA01G05700

Genes (2): ONIVA02G14670, ONIVA01G05700
